Fructose and mannose metabolism in Stutzerimonas nosocomialis
Subsystem of 1056496.3 (emmamglass/ProbioticsAndWomensHealth), a genome-scale metabolic model of Stutzerimonas nosocomialis. It holds 22 reactions and 25 genes.
The model file names no subsystems; reactions are grouped by the subsystem or pathway that their identifiers have in BiGG, VMH, KEGG or MetaCyc, so a group may be only a fragment of its pathway.
The model names genes by KEGG entries, such as bgd:bgla_1g24530. These are probably homologs, not this organism's own genes.

reaction | equation | compartment | EC | gene rule | PMID
L-Fuculose-1-Phosphate Lactaldehyde-Lyase | L-Fuculose1-phosphate <-> Glycerone-phosphate + L-Lactaldehyde | cytosol | 4.1.2.17 | bgd:bgla_1g24530 or cau:Caur_0590 | -
D-Fructose 1-phosphate D-glyceraldehyde-3-phosphate-lyase | D-fructose-1-phosphate <-> D-Glyceraldehyde + Glycerone-phosphate | cytosol | 4.1.2.13 | pstt:CH92_19560 | -
Mannose-1-Phosphate Guanylyltransferase | D-Mannose1-phosphate + GTP -> GDP-mannose + PPi | cytosol | 2.7.7.13 | paem:U769_07140 or pbm:CL52_15570 or nde:NIDE3388 | -
GDP-D-mannose 4,6-dehydratase | GDP-mannose -> GDP-4-dehydro-D-rhamnose + H2O | cytosol | 4.2.1.47 | acx:Achr_26740 | -
GDP-6-deoxy-D-mannose:NADP+ 4-oxidoreductase | GDP-D-rhamnose + NADP <-> NADPH + H+ + GDP-4-dehydro-D-rhamnose | cytosol | 1.1.1.187, 1.1.1.281 | sth:STH1372 | -
GDP-6-deoxy-D-mannose:NAD+ 4-oxidoreductase | GDP-D-rhamnose + NAD <-> NADH + H+ + GDP-4-dehydro-D-rhamnose | cytosol | 1.1.1.187, 1.1.1.281 | sth:STH1372 | -
GDP-6-deoxy-D-talose:NADP+ 4-oxidoreductase | GDP-6-deoxy-D-talose + NADP <-> NADPH + H+ + GDP-4-dehydro-D-rhamnose | cytosol | 1.1.1.135 | prh:LT40_09355 | -
GDP-6-deoxy-D-talose:NAD+ 4-oxidoreductase | GDP-6-deoxy-D-talose + NAD <-> NADH + H+ + GDP-4-dehydro-D-rhamnose | cytosol | 1.1.1.135 | prh:LT40_09355 | -
GDP-D-mannose:NAD+ 6-oxidoreductase | GDP-mannose + H2O + 2 NAD <-> GDP-D-mannuronate + 2 NADH + 3 H+ | cytosol | 1.1.1.132 | pmos:O165_013045 | -
Protein-N(pai)-phosphohistidine:sugar N(pai)-phosphotransferase | D-Mannitol + Protein N-pros-phosphohistidine <-> 1-O-phosphonato-D-mannitol + Protein histidine | cytosol | 2.7.1.69 | dat:HRM2_08670 | -
Protein-N(pai)-phosphohistidine:sugar N(pai)-phosphotransferase | Protein N-pros-phosphohistidine + D-Fructose <-> D-fructose-1-phosphate + Protein histidine | cytosol | 2.7.1.69 | mro:MROS_0370 or pstt:CH92_17465 | -
ATP:D-fructose 1-phosphotransferase | ATP + D-Fructose <-> D-fructose-1-phosphate + ADP + H+ | cytosol | 2.7.1.3 | ghl:GM160_00165 | -
Fructose-1-Phosphate Kinase | ATP + D-fructose-1-phosphate <-> ADP + H+ + D-fructose-1,6-bisphosphate | cytosol | 2.7.1.56 | pstt:CH92_17470 | -
Protein-N(pai)-phosphohistidine:sugar N(pai)-phosphotransferase | beta-D-Mannose + Protein N-pros-phosphohistidine <-> D-mannose-6-phosphate + Protein histidine | cytosol | 2.7.1.69 | lpq:AF91_15385 or lzh:D1B17_12095 | -
D-mannose-6-phosphate aldose-ketose-isomerase | D-mannose-6-phosphate <-> 6-O-phosphonato-beta-D-fructofuranose | cytosol | 5.3.1.8 | paem:U769_07140 or bxe:Bxe_A3713 or pbm:CL52_15570 | -
ATP:D-fructose 6-phosphotransferase | ATP + D-Fructose <-> ADP + H+ + 6-O-phosphonato-beta-D-fructofuranose | cytosol | 2.7.1.1, 2.7.1.4 | pci:PCH70_22140 | -
D-Mannose 6-phosphate 1,6-phosphomutase | D-Mannose1-phosphate <-> D-mannose-6-phosphate | cytosol | 5.4.2.8 | pstt:CH92_02055 | -
L-Rhamnonate hydro-lyase | L-Rhamnonate -> 2-Dehydro-3-deoxy-L-rhamnonate + H2O | cytosol | 4.2.1.90 | hvo:HVO_B0111 | -
D-Allose-6-Phosphate Aldose-Ketose-Isomerase | D-Allose 6-phosphate <-> Allulose 6-phosphate | cytosol | 5.3.1.- | pcay:FRD00_24375 | -
alpha-D-Glucose aldose-ketose-isomerase | ALPHA-D-GLUCOSE <-> D-Fructose | cytosol | 5.3.1.5 | pfe:PSF113_3181 | -
D-Mannitol:NAD+ 2-oxidoreductase | NAD + D-Mannitol <-> NADH + H+ + D-Fructose | cytosol | 1.1.1.11, 1.1.1.124, 1.1.1.138 | psr:PSTAA_2224 | -
L-fucose:NAD+ 1-oxidoreductase | L-Fucose + NAD <-> L-Fucono-1,5-lactone + NADH + H+ | cytosol | 1.1.1.122 | pstt:CH92_11250 | -

Genes: bgd:bgla_1g24530, cau:Caur_0590, paem:U769_07140, pbm:CL52_15570, nde:NIDE3388, bxe:Bxe_A3713, acx:Achr_26740, mro:MROS_0370, pstt:CH92_17465, ghl:GM160_00165, dat:HRM2_08670, pci:PCH70_22140, lpq:AF91_15385, lzh:D1B17_12095, hvo:HVO_B0111, pcay:FRD00_24375, pstt:CH92_17470, pfe:PSF113_3181, pstt:CH92_19560, sth:STH1372, prh:LT40_09355, pmos:O165_013045, psr:PSTAA_2224, pstt:CH92_02055, pstt:CH92_11250